Lacto-N-neotetraose biosynthesis in Pararobbsia alpina

Class: Glycan metabolism. Proteins placed by automatic annotation (unreviewed entries).

Other members. Genes: LMG28138_01399 (A0A6S7C5X9)
